eciYali (ecModels, model): Reactions with no subsystem (part 6 of 9)
Organism: Yarrowia lipolytica CLIB122
1820 reactions and 781 genes.

1221. 2-oxoadipate and 2-oxoglutarate transport (y001099)
   2-oxoadipic acid [mitochondrion] + 2-oxoglutarate [cytoplasm] → 2-oxoadipic acid [cytoplasm] + 2-oxoglutarate [mitochondrion]
   Genes: YALI0D02629g
   Note: Reaction included due to orthology and bidirectional BLAST with S. cerevisiae gene, added by getModelFromHomology

1222. 2-oxoadipate and 2-oxoglutarate transport (reversible) (y001099_REV)
   2-oxoadipic acid [cytoplasm] + 2-oxoglutarate [mitochondrion] → 2-oxoadipic acid [mitochondrion] + 2-oxoglutarate [cytoplasm]
   Genes: YALI0D02629g
   Note: Reaction included due to orthology and bidirectional BLAST with S. cerevisiae gene, added by getModelFromHomology

1223. AKG transporter, mitochonrial (y001112)
   2-oxoglutarate [cytoplasm] + citrate [mitochondrion] → 2-oxoglutarate [mitochondrion] + citrate [cytoplasm]
   Genes: YALI0B10736g
   Note: Reaction included due to orthology and bidirectional BLAST with S. cerevisiae gene, added by getModelFromHomology

1224. oxoglutarate/malate exchange (y002132)
   (S)-malate [cytoplasm] + 2-oxoglutarate [mitochondrion] → (S)-malate [mitochondrion] + 2-oxoglutarate [cytoplasm]
   Genes: YALI0D02629g
   Note: Reaction included due to orthology and bidirectional BLAST with S. cerevisiae gene, added by getModelFromHomology

1225. citrate transport (y001126)
   (S)-malate [mitochondrion] + citrate [cytoplasm] → (S)-malate [cytoplasm] + citrate [mitochondrion]
   Genes: YALI0F26323g
   Note: Reaction included due to orthology and bidirectional BLAST with S. cerevisiae gene, added by getModelFromHomology

1226. malate transport (y001226)
   (S)-malate [cytoplasm] + phosphate [mitochondrion] → (S)-malate [mitochondrion] + phosphate [cytoplasm]
   Genes: YALI0B03344g
   Note: Reaction included due to orthology and bidirectional BLAST with S. cerevisiae gene, added by getModelFromHomology

1227. citrate transport (reversible) (y001126_REV)
   (S)-malate [cytoplasm] + citrate [mitochondrion] → (S)-malate [mitochondrion] + citrate [cytoplasm]
   Genes: YALI0F26323g
   Note: Reaction included due to orthology and bidirectional BLAST with S. cerevisiae gene, added by getModelFromHomology

1228. citrate transport (y001127)
   citrate [cytoplasm] + phosphoenolpyruvate [mitochondrion] → citrate [mitochondrion] + phosphoenolpyruvate [cytoplasm]
   Genes: YALI0F26323g
   Note: Reaction included due to orthology and bidirectional BLAST with S. cerevisiae gene, added by getModelFromHomology

1229. citrate transport (reversible) (y001127_REV)
   citrate [mitochondrion] + phosphoenolpyruvate [cytoplasm] → citrate [cytoplasm] + phosphoenolpyruvate [mitochondrion]
   Genes: YALI0F26323g
   Note: Reaction included due to orthology and bidirectional BLAST with S. cerevisiae gene, added by getModelFromHomology

1230. citrate transport (y001128)
   citrate [cytoplasm] + isocitrate [mitochondrion] → citrate [mitochondrion] + isocitrate [cytoplasm]
   Genes: YALI0F26323g
   Note: Reaction included due to orthology and bidirectional BLAST with S. cerevisiae gene, added by getModelFromHomology

1231. citrate transport (reversible) (y001128_REV)
   citrate [mitochondrion] + isocitrate [cytoplasm] → citrate [cytoplasm] + isocitrate [mitochondrion]
   Genes: YALI0F26323g
   Note: Reaction included due to orthology and bidirectional BLAST with S. cerevisiae gene, added by getModelFromHomology

1232. AKG transporter, mitochonrial (reversible) (y001112_REV)
   2-oxoglutarate [mitochondrion] + citrate [cytoplasm] → 2-oxoglutarate [cytoplasm] + citrate [mitochondrion]
   Genes: YALI0B10736g
   Note: Reaction included due to orthology and bidirectional BLAST with S. cerevisiae gene, added by getModelFromHomology

1233. 2-oxoglutarate transport (y001587)
   2-oxoglutarate [cytoplasm] → 2-oxoglutarate [nucleus]
   Note: Modeling reaction required for intercellular transport, gene unknown

1234. 2-oxoglutarate transport (reversible) (y001587_REV)
   2-oxoglutarate [nucleus] → 2-oxoglutarate [cytoplasm]
   Note: Modeling reaction required for intercellular transport, gene unknown

1235. AKG transporter, peroxisome (y001647)
   2-oxoglutarate [cytoplasm] → 2-oxoglutarate [peroxisome]
   Note: Modeling reaction required for intercellular transport, gene unknown

1236. AKG transporter, peroxisome (reversible) (y001647_REV)
   2-oxoglutarate [peroxisome] → 2-oxoglutarate [cytoplasm]
   Note: Modeling reaction required for intercellular transport, gene unknown

1237. alpha-ketoglutarate/malate transporter (y001652)
   2-oxoglutarate [cytoplasm] + (S)-malate [extracellular] → (S)-malate [cytoplasm] + 2-oxoglutarate [extracellular]
   Note: Modeling reaction required for intercellular transport, gene unknown

1238. alpha-ketoglutarate/malate transporter (reversible) (y001652_REV)
   (S)-malate [cytoplasm] + 2-oxoglutarate [extracellular] → 2-oxoglutarate [cytoplasm] + (S)-malate [extracellular]
   Note: Modeling reaction required for intercellular transport, gene unknown

1239. L-malate transport (y001901)
   (S)-malate [extracellular] → (S)-malate [cytoplasm]
   Note: Modeling reaction required for intercellular transport, gene unknown

1240. L-malate transport (reversible) (y001901_REV)
   (S)-malate [cytoplasm] → (S)-malate [extracellular]
   Note: Modeling reaction required for intercellular transport, gene unknown

1241. malate/oxaloacetate shuttle (reversible) (y001930_REV)
   (S)-malate [cytoplasm] + oxaloacetate [peroxisome] → (S)-malate [peroxisome] + oxaloacetate [cytoplasm]
   Note: Modeling reaction required for intercellular transport, gene unknown

1242. malate/oxaloacetate shuttle (y001930)
   (S)-malate [peroxisome] + oxaloacetate [cytoplasm] → (S)-malate [cytoplasm] + oxaloacetate [peroxisome]
   Note: Modeling reaction required for intercellular transport, gene unknown

1243. oxaloacetate transport (y001239)
   H+ [cytoplasm] + oxaloacetate [cytoplasm] → H+ [mitochondrion] + oxaloacetate [mitochondrion]
   Genes: YALI0E04048g
   Note: Reaction included due to orthology and bidirectional BLAST with S. cerevisiae gene, added by getModelFromHomology

1244. oxaloacetate transport (y001988)
   oxaloacetate [cytoplasm] → oxaloacetate [extracellular]
   Note: Modeling reaction required for intercellular transport, gene unknown

1245. oxaloacetate transport (reversible) (y001988_REV)
   oxaloacetate [extracellular] → oxaloacetate [cytoplasm]
   Note: Modeling reaction required for intercellular transport, gene unknown

1246. 2-oxoglutarate transport (reversible) (y001588_REV)
   2-oxoglutarate [cytoplasm] → 2-oxoglutarate [extracellular]
   Note: Modeling reaction required for intercellular transport, gene unknown

1247. 2-oxoglutarate transport (y001588)
   2-oxoglutarate [extracellular] → 2-oxoglutarate [cytoplasm]
   Note: Modeling reaction required for intercellular transport, gene unknown

1248. citrate transport (reversible) (y001686_REV)
   citrate [cytoplasm] → citrate [extracellular]
   Note: Modeling reaction required for intercellular transport, gene unknown

1249. citrate transport (y001686)
   citrate [extracellular] → citrate [cytoplasm]
   Note: Modeling reaction required for intercellular transport, gene unknown

1250. 3-hexaprenyl-4,5-dihydroxybenzoate transport (y001100)
   3-hexaprenyl-4,5-dihydroxybenzoic acid [cytoplasm] → 3-hexaprenyl-4,5-dihydroxybenzoic acid [mitochondrion]
   Note: Modeling reaction required for intercellular transport, gene unknown

1251. 3-hexaprenyl-4,5-dihydroxybenzoate transport (reversible) (y001100_REV)
   3-hexaprenyl-4,5-dihydroxybenzoic acid [mitochondrion] → 3-hexaprenyl-4,5-dihydroxybenzoic acid [cytoplasm]
   Note: Modeling reaction required for intercellular transport, gene unknown

1252. 5-formyltetrahydrofolic acid transport (y001103)
   5-formyltetrahydrofolic acid [extracellular] → 5-formyltetrahydrofolic acid [cytoplasm]
   Note: Modeling reaction required for intercellular transport, gene unknown

1253. 5-formyltetrahydrofolic acid transport (reversible) (y001103_REV)
   5-formyltetrahydrofolic acid [cytoplasm] → 5-formyltetrahydrofolic acid [extracellular]
   Note: Modeling reaction required for intercellular transport, gene unknown

1254. 8-Amino-7-oxononanoate transport (y001104)
   H+ [extracellular] + 8-amino-7-oxononanoate [extracellular] → H+ [cytoplasm] + 8-amino-7-oxononanoate [cytoplasm]
   Genes: YALI0F01078g or YALI0A19558g or YALI0E07205g or YALI0D17688g or YALI0A03135g or YALI0D00495g or YALI0E18139g or YALI0A07579g
   Note: Reaction curated in iYali4.0

1255. 8-Amino-7-oxononanoate transport (reversible) (y001104_REV)
   H+ [cytoplasm] + 8-amino-7-oxononanoate [cytoplasm] → H+ [extracellular] + 8-amino-7-oxononanoate [extracellular]
   Genes: YALI0F01078g or YALI0A19558g or YALI0E07205g or YALI0D17688g or YALI0A03135g or YALI0D00495g or YALI0E18139g or YALI0A07579g
   Note: Reaction curated in iYali4.0

1256. CTP transport (y001130)
   CMP [mitochondrion] + CTP [cytoplasm] + H+ [cytoplasm] → CMP [cytoplasm] + CTP [mitochondrion] + H+ [mitochondrion]
   Genes: YALI0F05500g
   Note: Reaction included due to orthology and bidirectional BLAST with S. cerevisiae gene, added by getModelFromHomology

1257. CTP transport, mitochondrion-mitochondrial membrane (y003960)
   CTP [mitochondrion] → CTP [mitochondrial membrane]
   Note: Modeling reaction required for intercellular transport, gene unknown

1258. CTP transport, mitochondrion-mitochondrial membrane (reversible) (y003960_REV)
   CTP [mitochondrial membrane] → CTP [mitochondrion]
   Note: Modeling reaction required for intercellular transport, gene unknown

1259. CTP/CMP antiport (y001131)
   CMP [mitochondrion] + CTP [cytoplasm] + 2 H+ [cytoplasm] → CMP [cytoplasm] + CTP [mitochondrion] + 2 H+ [mitochondrion]
   Genes: YALI0F05500g
   Note: Reaction included due to orthology and bidirectional BLAST with S. cerevisiae gene, added by getModelFromHomology

1260. D-lactate transport (y001136)
   (R)-lactate [extracellular] + H+ [extracellular] → (R)-lactate [cytoplasm] + H+ [cytoplasm]
   Genes: YALI0C15488g or YALI0C21406g or YALI0D20108g or YALI0D24607g or YALI0E32901g

1261. D-lactate transport (y001137)
   (R)-lactate [cytoplasm] + H+ [cytoplasm] → (R)-lactate [mitochondrion] + H+ [mitochondrion]
   Note: Modeling reaction required for intercellular transport, gene unknown

1262. D-lactate transport (reversible) (y001136_REV)
   (R)-lactate [cytoplasm] + H+ [cytoplasm] → (R)-lactate [extracellular] + H+ [extracellular]
   Genes: YALI0C15488g or YALI0C21406g or YALI0D20108g or YALI0D24607g or YALI0E32901g

1263. ergosterol transport (y001147)
   ergosterol [extracellular] → ergosterol [cytoplasm]
   Genes: YALI0E14729g or YALI0F17996g or YALI0D25828g or YALI0B02544g or YALI0C20265g or YALI0B12980g
   Note: Reaction curated in iYali4.0

1264. ergosterol transport (y001759)
   ergosterol [cytoplasm] → ergosterol [lipid particle]
   Note: Modeling reaction required for intercellular transport, gene unknown

1265. ergosterol transport (reversible) (y001759_REV)
   ergosterol [lipid particle] → ergosterol [cytoplasm]
   Note: Modeling reaction required for intercellular transport, gene unknown

1266. ergosterol transport (y001760)
   ergosterol [cytoplasm] → ergosterol [cell envelope]
   Note: Modeling reaction required for intercellular transport, gene unknown

1267. ergosterol transport (reversible) (y001760_REV)
   ergosterol [cell envelope] → ergosterol [cytoplasm]
   Note: Modeling reaction required for intercellular transport, gene unknown

1268. ergosterol transport, cytoplasm-ER membrane (y003552)
   ergosterol [cytoplasm] → ergosterol [endoplasmic reticulum membrane]
   Note: Modeling reaction required for intercellular transport, gene unknown

1269. ergosterol transport, cytoplasm-ER membrane (reversible) (y003552_REV)
   ergosterol [endoplasmic reticulum membrane] → ergosterol [cytoplasm]
   Note: Modeling reaction required for intercellular transport, gene unknown

1270. ergosterol transport (reversible) (y001147_REV)
   ergosterol [cytoplasm] → ergosterol [extracellular]
   Genes: YALI0E14729g or YALI0F17996g or YALI0D25828g or YALI0B02544g or YALI0C20265g or YALI0B12980g
   Note: Reaction curated in iYali4.0

1271. ergosterol transport (reversible) (y001758_REV)
   ergosterol [cytoplasm] → ergosterol [endoplasmic reticulum]
   Note: Modeling reaction required for intercellular transport, gene unknown

1272. ergosterol transport (y001758)
   ergosterol [endoplasmic reticulum] → ergosterol [cytoplasm]
   Note: Modeling reaction required for intercellular transport, gene unknown

1273. ergosterol transport, ER-ER membrane (y003939)
   ergosterol [endoplasmic reticulum] → ergosterol [endoplasmic reticulum membrane]
   Note: Modeling reaction required for intercellular transport, gene unknown

1274. ergosterol transport, ER-ER membrane (reversible) (y003939_REV)
   ergosterol [endoplasmic reticulum membrane] → ergosterol [endoplasmic reticulum]
   Note: Modeling reaction required for intercellular transport, gene unknown

1275. ethanolamine transport (y001149)
   ethanolamine [extracellular] → ethanolamine [cytoplasm]
   Note: Modeling reaction required for intercellular transport, gene unknown

1276. ethanolamine transport (reversible) (y001149_REV)
   ethanolamine [cytoplasm] → ethanolamine [extracellular]
   Note: Modeling reaction required for intercellular transport, gene unknown

1277. folic acid transport (y001164)
   folate [extracellular] → folate [cytoplasm]
   Note: Modeling reaction required for intercellular transport, gene unknown

1278. folic acid transport (reversible) (y001164_REV)
   folate [cytoplasm] → folate [extracellular]
   Note: Modeling reaction required for intercellular transport, gene unknown

1279. glycero-3-phospho-1-inositol transport (y001169)
   1-(sn-glycero-3-phospho)-1D-myo-inositol [extracellular] → 1-(sn-glycero-3-phospho)-1D-myo-inositol [cytoplasm]
   Genes: YALI0D08382g
   Note: Reaction included due to bidirectional BLAST with S. cerevisiae gene, added by getModelFromHomology

1280. glycero-3-phospho-1-inositol transport (reversible) (y001169_REV)
   1-(sn-glycero-3-phospho)-1D-myo-inositol [cytoplasm] → 1-(sn-glycero-3-phospho)-1D-myo-inositol [extracellular]
   Genes: YALI0D08382g
   Note: Reaction included due to bidirectional BLAST with S. cerevisiae gene, added by getModelFromHomology

1281. 1-(sn-glycero-3-phospho)-1D-myo-inositol transport, cell envelope-cytoplasm (reversible) (y003607_REV)
   1-(sn-glycero-3-phospho)-1D-myo-inositol [cytoplasm] → 1-(sn-glycero-3-phospho)-1D-myo-inositol [cell envelope]
   Note: Modeling reaction required for intercellular transport, gene unknown

1282. 1-(sn-glycero-3-phospho)-1D-myo-inositol transport, cell envelope-cytoplasm (y003607)
   1-(sn-glycero-3-phospho)-1D-myo-inositol [cell envelope] → 1-(sn-glycero-3-phospho)-1D-myo-inositol [cytoplasm]
   Note: Modeling reaction required for intercellular transport, gene unknown

1283. glycero-3-phosphocholine transport (y001170)
   sn-glycero-3-phosphocholine [extracellular] → sn-glycero-3-phosphocholine [cytoplasm]
   Genes: YALI0D08382g
   Note: Reaction included due to bidirectional BLAST with S. cerevisiae gene, added by getModelFromHomology

1284. glycero-3-phosphocholine transport (reversible) (y001170_REV)
   sn-glycero-3-phosphocholine [cytoplasm] → sn-glycero-3-phosphocholine [extracellular]
   Genes: YALI0D08382g
   Note: Reaction included due to bidirectional BLAST with S. cerevisiae gene, added by getModelFromHomology

1285. sn-glycero-3-phosphocholine transport, ER membrane-cytoplasm (reversible) (y003570_REV)
   sn-glycero-3-phosphocholine [cytoplasm] → sn-glycero-3-phosphocholine [endoplasmic reticulum membrane]
   Note: Modeling reaction required for intercellular transport, gene unknown

1286. sn-glycero-3-phosphocholine transport, ER membrane-cytoplasm (y003570)
   sn-glycero-3-phosphocholine [endoplasmic reticulum membrane] → sn-glycero-3-phosphocholine [cytoplasm]
   Note: Modeling reaction required for intercellular transport, gene unknown

1287. sn-glycero-3-phosphocholine transport, cell envelope-cytoplasm (reversible) (y003606_REV)
   sn-glycero-3-phosphocholine [cytoplasm] → sn-glycero-3-phosphocholine [cell envelope]
   Note: Modeling reaction required for intercellular transport, gene unknown

1288. sn-glycero-3-phosphocholine transport, cell envelope-cytoplasm (y003606)
   sn-glycero-3-phosphocholine [cell envelope] → sn-glycero-3-phosphocholine [cytoplasm]
   Note: Modeling reaction required for intercellular transport, gene unknown

1289. glycerol transport (y001171)
   glycerol [extracellular] + H+ [extracellular] → glycerol [cytoplasm] + H+ [cytoplasm]
   Genes: YALI0E30283g
   Note: Reaction included due to orthology and bidirectional BLAST with S. cerevisiae gene, added by getModelFromHomology

1290. glycerol transport via channel (y001172)
   glycerol [cytoplasm] → glycerol [extracellular]
   Genes: YALI0E05665g or YALI0F00462g
   Note: Reaction included due to orthology with S. cerevisiae gene, added by getModelFromHomology

1291. glycerol transport, lipid particle-cytoplasm (reversible) (y003597_REV)
   glycerol [cytoplasm] → glycerol [lipid particle]
   Note: Modeling reaction required for intercellular transport, gene unknown

1292. glycerol transport, lipid particle-cytoplasm (y003597)
   glycerol [lipid particle] → glycerol [cytoplasm]
   Note: Modeling reaction required for intercellular transport, gene unknown

1293. glycerol transport, mm - cy (reversible) (y300079_REV)
   glycerol [cytoplasm] → glycerol [mitochondrial membrane]
   Note: Added via addRxnsGenesMets()

1294. glycerol transport, mm - cy (y300079)
   glycerol [mitochondrial membrane] → glycerol [cytoplasm]
   Note: Added via addRxnsGenesMets()

1295. glycine transport (y001173)
   H+ [extracellular] + L-glycine [extracellular] → H+ [cytoplasm] + L-glycine [cytoplasm]
   Genes: YALI0B09537g or YALI0B16522g or YALI0B19492g or YALI0B19800g or YALI0C00451g or YALI0C09889g or YALI0C17237g or YALI0D15422g or YALI0E10219g or YALI0F19866g
   Note: Reaction included due to orthology and bidirectional BLAST with S. cerevisiae gene, added by getModelFromHomology

1296. glycine transport (y001811)
   L-glycine [cytoplasm] → L-glycine [mitochondrion]
   Note: Modeling reaction required for intercellular transport, gene unknown

1297. glycine transport (reversible) (y001811_REV)
   L-glycine [mitochondrion] → L-glycine [cytoplasm]
   Note: Modeling reaction required for intercellular transport, gene unknown

1298. glycine transport (reversible) (y001173_REV)
   H+ [cytoplasm] + L-glycine [cytoplasm] → H+ [extracellular] + L-glycine [extracellular]
   Genes: YALI0B09537g or YALI0B16522g or YALI0B19492g or YALI0B19800g or YALI0C00451g or YALI0C09889g or YALI0C17237g or YALI0D15422g or YALI0E10219g or YALI0F19866g
   Note: Reaction included due to orthology and bidirectional BLAST with S. cerevisiae gene, added by getModelFromHomology

1299. guanine transport (y001176)
   guanine [extracellular] + H+ [extracellular] → guanine [cytoplasm] + H+ [cytoplasm]
   Genes: YALI0D07392g or YALI0F30569g
   Note: Reaction included due to orthology with S. cerevisiae gene, added by getModelFromHomology

1300. guanine transport (y001819)
   guanine [cytoplasm] → guanine [mitochondrion]
   Note: Modeling reaction required for intercellular transport, gene unknown

1301. guanine transport (reversible) (y001819_REV)
   guanine [mitochondrion] → guanine [cytoplasm]
   Note: Modeling reaction required for intercellular transport, gene unknown

1302. guanine transport (reversible) (y001176_REV)
   guanine [cytoplasm] + H+ [cytoplasm] → guanine [extracellular] + H+ [extracellular]
   Genes: YALI0D07392g or YALI0F30569g
   Note: Reaction included due to orthology with S. cerevisiae gene, added by getModelFromHomology

1303. isopentenyl diphosphate transport (y001182)
   isopentenyl diphosphate [cytoplasm] → isopentenyl diphosphate [mitochondrion]
   Note: Modeling reaction required for intercellular transport, gene unknown

1304. isopentenyl diphosphate transport (reversible) (y001182_REV)
   isopentenyl diphosphate [mitochondrion] → isopentenyl diphosphate [cytoplasm]
   Note: Modeling reaction required for intercellular transport, gene unknown

1305. L-arganine transport (y001184)
   H+ [extracellular] + L-arginine [extracellular] → H+ [cytoplasm] + L-arginine [cytoplasm]
   Genes: YALI0B16522g or YALI0B19338g or YALI0B19492g or YALI0B19800g or YALI0C00451g or YALI0C09889g or YALI0C17237g or YALI0E10219g or YALI0F19866g
   Note: Reaction included due to orthology with S. cerevisiae gene, added by getModelFromHomology

1306. arginine transport (y001657)
   H+ [cytoplasm] + L-arginine [cytoplasm] → H+ [mitochondrion] + L-arginine [mitochondrion]
   Note: Modeling reaction required for intercellular transport, gene unknown

1307. L-arganine transport (reversible) (y001184_REV)
   H+ [cytoplasm] + L-arginine [cytoplasm] → H+ [extracellular] + L-arginine [extracellular]
   Genes: YALI0B16522g or YALI0B19338g or YALI0B19492g or YALI0B19800g or YALI0C00451g or YALI0C09889g or YALI0C17237g or YALI0E10219g or YALI0F19866g
   Note: Reaction included due to orthology with S. cerevisiae gene, added by getModelFromHomology

1308. L-asparagine transport (y001186)
   H+ [extracellular] + L-asparagine [extracellular] → H+ [cytoplasm] + L-asparagine [cytoplasm]
   Genes: YALI0B16522g or YALI0B19492g or YALI0B19800g or YALI0C00451g or YALI0C09889g or YALI0C17237g or YALI0D15422g or YALI0E10219g or YALI0F19866g
   Note: Reaction included due to orthology with S. cerevisiae gene, added by getModelFromHomology

1309. L-asparagine transport (y001187)
   H+ [vacuole] + L-asparagine [cytoplasm] → H+ [cytoplasm] + L-asparagine [vacuole]
   Genes: YALI0F30063g
   Note: Reaction included due to orthology and bidirectional BLAST with S. cerevisiae gene, added by getModelFromHomology

1310. asparagine transport (y001658)
   L-asparagine [cytoplasm] → L-asparagine [mitochondrion]
   Note: Modeling reaction required for intercellular transport, gene unknown

1311. L-asparagine transport (reversible) (y001186_REV)
   H+ [cytoplasm] + L-asparagine [cytoplasm] → H+ [extracellular] + L-asparagine [extracellular]
   Genes: YALI0B16522g or YALI0B19492g or YALI0B19800g or YALI0C00451g or YALI0C09889g or YALI0C17237g or YALI0D15422g or YALI0E10219g or YALI0F19866g
   Note: Reaction included due to orthology with S. cerevisiae gene, added by getModelFromHomology

1312. L-cystine transport (y001192)
   H+ [extracellular] + L-cysteine [extracellular] → H+ [cytoplasm] + L-cysteine [cytoplasm]
   Genes: YALI0B16522g or YALI0B19492g or YALI0B19800g or YALI0C09889g or YALI0C17237g or YALI0E10219g or YALI0F19866g
   Note: Reaction included due to orthology and bidirectional BLAST with S. cerevisiae gene, added by getModelFromHomology

1313. L-cystine transport (reversible) (y001192_REV)
   H+ [cytoplasm] + L-cysteine [cytoplasm] → H+ [extracellular] + L-cysteine [extracellular]
   Genes: YALI0B16522g or YALI0B19492g or YALI0B19800g or YALI0C09889g or YALI0C17237g or YALI0E10219g or YALI0F19866g
   Note: Reaction included due to orthology and bidirectional BLAST with S. cerevisiae gene, added by getModelFromHomology

1314. L-glutamine transport (y001197)
   H+ [vacuole] + L-glutamine [cytoplasm] → H+ [cytoplasm] + L-glutamine [vacuole]
   Genes: YALI0F30063g
   Note: Reaction included due to orthology and bidirectional BLAST with S. cerevisiae gene, added by getModelFromHomology

1315. L-glutamine transport (y001199)
   H+ [extracellular] + L-glutamine [extracellular] → H+ [cytoplasm] + L-glutamine [cytoplasm]
   Genes: YALI0B16522g or YALI0B19492g or YALI0B19800g or YALI0C00451g or YALI0C09889g or YALI0C17237g or YALI0D15422g or YALI0E10219g or YALI0F19866g
   Note: Reaction included due to orthology with S. cerevisiae gene, added by getModelFromHomology

1316. L-glutamine transport (y001892)
   L-glutamine [cytoplasm] → L-glutamine [nucleus]
   Note: Modeling reaction required for intercellular transport, gene unknown

1317. L-glutamine transport (reversible) (y001892_REV)
   L-glutamine [nucleus] → L-glutamine [cytoplasm]
   Note: Modeling reaction required for intercellular transport, gene unknown

1318. L-glutamine transport (reversible) (y001199_REV)
   H+ [cytoplasm] + L-glutamine [cytoplasm] → H+ [extracellular] + L-glutamine [extracellular]
   Genes: YALI0B16522g or YALI0B19492g or YALI0B19800g or YALI0C00451g or YALI0C09889g or YALI0C17237g or YALI0D15422g or YALI0E10219g or YALI0F19866g
   Note: Reaction included due to orthology with S. cerevisiae gene, added by getModelFromHomology

1319. L-histidine transport (y001201)
   H+ [extracellular] + L-histidine [extracellular] → H+ [cytoplasm] + L-histidine [cytoplasm]
   Genes: YALI0B16522g or YALI0B19492g or YALI0B19800g or YALI0C09889g or YALI0C17237g or YALI0E10219g or YALI0F19866g
   Note: Reaction included due to orthology and bidirectional BLAST with S. cerevisiae gene, added by getModelFromHomology

1320. L-histidine transport, mitochondrial (y001837)
   L-histidine [cytoplasm] → L-histidine [mitochondrion]
   Note: Modeling reaction required for intercellular transport, gene unknown

1321. L-histidine transport (reversible) (y001201_REV)
   H+ [cytoplasm] + L-histidine [cytoplasm] → H+ [extracellular] + L-histidine [extracellular]
   Genes: YALI0B16522g or YALI0B19492g or YALI0B19800g or YALI0C09889g or YALI0C17237g or YALI0E10219g or YALI0F19866g
   Note: Reaction included due to orthology and bidirectional BLAST with S. cerevisiae gene, added by getModelFromHomology

1322. L-leucine transport, vacuoluar (y001209)
   H+ [vacuole] + L-leucine [cytoplasm] → H+ [cytoplasm] + L-leucine [vacuole]
   Genes: YALI0F30063g
   Note: Reaction included due to orthology and bidirectional BLAST with S. cerevisiae gene, added by getModelFromHomology

1323. L-leucine transport (y001211)
   H+ [extracellular] + L-leucine [extracellular] → H+ [cytoplasm] + L-leucine [cytoplasm]
   Genes: YALI0B16522g or YALI0B19492g or YALI0B19800g or YALI0C09889g or YALI0C17237g or YALI0E10219g or YALI0F19866g
   Note: Reaction included due to orthology and bidirectional BLAST with S. cerevisiae gene, added by getModelFromHomology

1324. L-leucine transport (reversible) (y001211_REV)
   H+ [cytoplasm] + L-leucine [cytoplasm] → H+ [extracellular] + L-leucine [extracellular]
   Genes: YALI0B16522g or YALI0B19492g or YALI0B19800g or YALI0C09889g or YALI0C17237g or YALI0E10219g or YALI0F19866g
   Note: Reaction included due to orthology and bidirectional BLAST with S. cerevisiae gene, added by getModelFromHomology

1325. L-lysine transport (y001213)
   H+ [extracellular] + L-lysine [extracellular] → H+ [cytoplasm] + L-lysine [cytoplasm]
   Genes: YALI0B09537g or YALI0B16522g or YALI0B19338g or YALI0B19492g or YALI0B19800g or YALI0C09889g or YALI0C17237g or YALI0E10219g or YALI0F19866g
   Note: Reaction included due to orthology with S. cerevisiae gene, added by getModelFromHomology

1326. lysine transport (y001919)
   L-lysine [cytoplasm] → L-lysine [mitochondrion]
   Note: Modeling reaction required for intercellular transport, gene unknown

1327. L-lysine transport (reversible) (y001213_REV)
   H+ [cytoplasm] + L-lysine [cytoplasm] → H+ [extracellular] + L-lysine [extracellular]
   Genes: YALI0B09537g or YALI0B16522g or YALI0B19338g or YALI0B19492g or YALI0B19800g or YALI0C09889g or YALI0C17237g or YALI0E10219g or YALI0F19866g
   Note: Reaction included due to orthology with S. cerevisiae gene, added by getModelFromHomology

1328. L-phenylalanine transport (y001215)
   H+ [extracellular] + L-phenylalanine [extracellular] → H+ [cytoplasm] + L-phenylalanine [cytoplasm]
   Genes: YALI0B16522g or YALI0B19492g or YALI0B19800g or YALI0C09889g or YALI0C17237g or YALI0E10219g or YALI0F19866g
   Note: Reaction included due to orthology and bidirectional BLAST with S. cerevisiae gene, added by getModelFromHomology

1329. phenylalanine transport (y002004)
   L-phenylalanine [cytoplasm] → L-phenylalanine [mitochondrion]
   Note: Modeling reaction required for intercellular transport, gene unknown

1330. L-phenylalanine transport (reversible) (y001215_REV)
   H+ [cytoplasm] + L-phenylalanine [cytoplasm] → H+ [extracellular] + L-phenylalanine [extracellular]
   Genes: YALI0B16522g or YALI0B19492g or YALI0B19800g or YALI0C09889g or YALI0C17237g or YALI0E10219g or YALI0F19866g
   Note: Reaction included due to orthology and bidirectional BLAST with S. cerevisiae gene, added by getModelFromHomology

1331. L-proline transport (y001216)
   H+ [extracellular] + L-proline [extracellular] → H+ [cytoplasm] + L-proline [cytoplasm]
   Genes: YALI0B09537g or YALI0B16522g or YALI0B19492g or YALI0B19800g or YALI0C09889g or YALI0C17237g or YALI0D15422g or YALI0E10219g or YALI0F19866g
   Note: Reaction included due to orthology and bidirectional BLAST with S. cerevisiae gene, added by getModelFromHomology

1332. L-proline transport (y001905)
   L-proline [cytoplasm] → L-proline [mitochondrion]
   Note: Modeling reaction required for intercellular transport, gene unknown

1333. L-proline transport (reversible) (y001905_REV)
   L-proline [mitochondrion] → L-proline [cytoplasm]
   Note: Modeling reaction required for intercellular transport, gene unknown

1334. L-proline transport (reversible) (y001216_REV)
   H+ [cytoplasm] + L-proline [cytoplasm] → H+ [extracellular] + L-proline [extracellular]
   Genes: YALI0B09537g or YALI0B16522g or YALI0B19492g or YALI0B19800g or YALI0C09889g or YALI0C17237g or YALI0D15422g or YALI0E10219g or YALI0F19866g
   Note: Reaction included due to orthology and bidirectional BLAST with S. cerevisiae gene, added by getModelFromHomology

1335. L-serine transport (y001217)
   H+ [extracellular] + L-serine [extracellular] → H+ [cytoplasm] + L-serine [cytoplasm]
   Genes: YALI0B16522g or YALI0B19492g or YALI0B19800g or YALI0C00451g or YALI0C09889g or YALI0C17237g or YALI0D15422g or YALI0E10219g or YALI0E20713g or YALI0F19866g
   Note: Reaction included due to orthology with S. cerevisiae gene, added by getModelFromHomology

1336. L-serine transport (y001907)
   L-serine [cytoplasm] → L-serine [endoplasmic reticulum]
   Note: Modeling reaction required for intercellular transport, gene unknown

1337. L-serine transport (reversible) (y001907_REV)
   L-serine [endoplasmic reticulum] → L-serine [cytoplasm]
   Note: Modeling reaction required for intercellular transport, gene unknown

1338. serine transport (y002045)
   L-serine [cytoplasm] → L-serine [mitochondrion]
   Note: Modeling reaction required for intercellular transport, gene unknown

1339. serine transport (reversible) (y002045_REV)
   L-serine [mitochondrion] → L-serine [cytoplasm]
   Note: Modeling reaction required for intercellular transport, gene unknown

1340. L-serine transport, cytoplasm-ER membrane (y003545)
   L-serine [cytoplasm] → L-serine [endoplasmic reticulum membrane]
   Note: Modeling reaction required for intercellular transport, gene unknown

1341. L-serine transport, cytoplasm-ER membrane (reversible) (y003545_REV)
   L-serine [endoplasmic reticulum membrane] → L-serine [cytoplasm]
   Note: Modeling reaction required for intercellular transport, gene unknown

1342. L-serine transport (reversible) (y001217_REV)
   H+ [cytoplasm] + L-serine [cytoplasm] → H+ [extracellular] + L-serine [extracellular]
   Genes: YALI0B16522g or YALI0B19492g or YALI0B19800g or YALI0C00451g or YALI0C09889g or YALI0C17237g or YALI0D15422g or YALI0E10219g or YALI0E20713g or YALI0F19866g
   Note: Reaction included due to orthology with S. cerevisiae gene, added by getModelFromHomology

1343. L-threonine transport (y001218)
   H+ [extracellular] + L-threonine [extracellular] → H+ [cytoplasm] + L-threonine [cytoplasm]
   Genes: YALI0B16522g or YALI0B19492g or YALI0B19800g or YALI0C09889g or YALI0C17237g or YALI0E10219g or YALI0F19866g
   Note: Reaction included due to orthology and bidirectional BLAST with S. cerevisiae gene, added by getModelFromHomology

1344. threonine transport (y002072)
   L-threonine [cytoplasm] → L-threonine [mitochondrion]
   Note: Modeling reaction required for intercellular transport, gene unknown

1345. L-threonine transport (reversible) (y001218_REV)
   H+ [cytoplasm] + L-threonine [cytoplasm] → H+ [extracellular] + L-threonine [extracellular]
   Genes: YALI0B16522g or YALI0B19492g or YALI0B19800g or YALI0C09889g or YALI0C17237g or YALI0E10219g or YALI0F19866g
   Note: Reaction included due to orthology and bidirectional BLAST with S. cerevisiae gene, added by getModelFromHomology

1346. L-tryptophan transport (y001219)
   H+ [extracellular] + L-tryptophan [extracellular] → H+ [cytoplasm] + L-tryptophan [cytoplasm]
   Genes: YALI0B16522g or YALI0B19492g or YALI0B19800g or YALI0C09889g or YALI0C17237g or YALI0E10219g or YALI0F19866g
   Note: Reaction included due to orthology and bidirectional BLAST with S. cerevisiae gene, added by getModelFromHomology

1347. tryptophan transport (y002082)
   L-tryptophan [cytoplasm] → L-tryptophan [mitochondrion]
   Note: Modeling reaction required for intercellular transport, gene unknown

1348. L-tryptophan transport (reversible) (y001219_REV)
   H+ [cytoplasm] + L-tryptophan [cytoplasm] → H+ [extracellular] + L-tryptophan [extracellular]
   Genes: YALI0B16522g or YALI0B19492g or YALI0B19800g or YALI0C09889g or YALI0C17237g or YALI0E10219g or YALI0F19866g
   Note: Reaction included due to orthology and bidirectional BLAST with S. cerevisiae gene, added by getModelFromHomology

1349. L-tyrosine transport (y001221)
   H+ [vacuole] + L-tyrosine [cytoplasm] → H+ [cytoplasm] + L-tyrosine [vacuole]
   Genes: YALI0F30063g
   Note: Reaction included due to orthology and bidirectional BLAST with S. cerevisiae gene, added by getModelFromHomology

1350. L-tyrosine transport (y001223)
   H+ [extracellular] + L-tyrosine [extracellular] → H+ [cytoplasm] + L-tyrosine [cytoplasm]
   Genes: YALI0B16522g or YALI0B19492g or YALI0B19800g or YALI0C09889g or YALI0C17237g or YALI0E10219g or YALI0F19866g
   Note: Reaction included due to orthology and bidirectional BLAST with S. cerevisiae gene, added by getModelFromHomology

1351. tyrosine transport (y002086)
   L-tyrosine [cytoplasm] → L-tyrosine [mitochondrion]
   Note: Modeling reaction required for intercellular transport, gene unknown

1352. tyrosine transport (y002087)
   L-tyrosine [cytoplasm] → L-tyrosine [peroxisome]
   Note: Modeling reaction required for intercellular transport, gene unknown

1353. tyrosine transport (reversible) (y002087_REV)
   L-tyrosine [peroxisome] → L-tyrosine [cytoplasm]
   Note: Modeling reaction required for intercellular transport, gene unknown

1354. L-tyrosine transport (reversible) (y001223_REV)
   H+ [cytoplasm] + L-tyrosine [cytoplasm] → H+ [extracellular] + L-tyrosine [extracellular]
   Genes: YALI0B16522g or YALI0B19492g or YALI0B19800g or YALI0C09889g or YALI0C17237g or YALI0E10219g or YALI0F19866g
   Note: Reaction included due to orthology and bidirectional BLAST with S. cerevisiae gene, added by getModelFromHomology